Vesicle trafficking > post-Golgi trafficking > clathrin coated vesicle (CCV) machinery > AP-2 cargo adaptor complex > large subunit alpha (AP2A)
Utricularia gibba, MapMan bin assignment (PLAZA 5.0)

Identifier: 22.3.1.3.1
Parent bin: Vesicle trafficking > post-Golgi trafficking > clathrin coated vesicle (CCV) machinery > AP-2 cargo adaptor complex

Genes assigned to this bin (1):
- unitig_27.g25115
